Organism: Cellulosimicrobium funkei. Proteins placed by automatic annotation (unreviewed entries).

Member: N-acetylmuramic acid 6-phosphate etherase (EC 4.2.1.126). Genes: murQ (E1O70_10975, A0A4Y8R1Y8)
  N-acetyl-D-muramate 6-phosphate + H2O = N-acetyl-D-glucosamine 6-phosphate + (R)-lactate [RHEA:26410]

Pathway: N-acetylmuramate degradation (amino-sugar metabolism) in Cellulosimicrobium funkei.
